AGORA2 Salmonella bongori serovar 66 z41 str SA19983605: Pyrimidine synthesis
Organism: Salmonella bongori serovar 66 z41 str SA19983605
23 reactions and 18 genes.

- 2 ATP + L-glutamine + H2O + Bicarbonate => 2 ADP + Carbamoyl phosphate + L-glutamate + 2 H+ + phosphate in the cytosol. Carbamoyl-Phosphate Synthase (Glutamine-Hydrolysing) (EC 6.3.5.5), encoded by LFZ56_RS18160 and LFZ56_RS18155.
- L-aspartate + Carbamoyl phosphate => N-Carbamoyl-L-aspartate + H+ + phosphate in the cytosol. aspartate carbamoyltransferase (EC 2.1.3.2), encoded by LFZ56_RS19125 or LFZ56_RS19130.
- (S)-dihydroorotate + H2O <=> N-Carbamoyl-L-aspartate + H+ in the cytosol. Dihydroorotase (EC 3.5.2.3), encoded by LFZ56_RS12985.
- ATP + L-glutamine + H2O + UTP => ADP + CTP + L-glutamate + 2 H+ + phosphate in the cytosol. CTP Synthase (Glutamine) (EC 6.3.4.2), encoded by LFZ56_RS04625.
- (S)-dihydroorotate + Ubiquinone-8 => Orotate + Ubiquinol-8 in the cytosol. dihydoorotic acid dehydrogenase (quinone8) (EC 1.3.5.2), encoded by LFZ56_RS13790.
- Orotate + 5-Phospho-alpha-D-ribose 1-diphosphate => Orotidine 5-phosphate + Diphosphate in the cytosol. Orotidine-5-phosphate pyrophosphate phosphoribosyltransferase (EC 2.4.2.10), encoded by LFZ56_RS00455.
- H+ + Orotidine 5-phosphate => CO2 + UMP in the cytosol. Orotidine-5-Phosphate Decarboxylase (EC 4.1.1.23), encoded by LFZ56_RS10065.
- (S)-dihydroorotate + Menaquinone 8 => Menaquinol 8 + Orotate in the cytosol. dihydroorotic acid (menaquinone-8) (EC 1.3.5.2), encoded by LFZ56_RS13790.
- ATP + Uridine => ADP + H+ + UMP in the cytosol. Uridine Kinase (ATP:Uridine) (EC 2.7.1.213, 2.7.1.48), encoded by LFZ56_RS08010.
- Cytidine + dCTP => CMP + dCDP + H+ in the cytosol. cytidine kinase (dCTP:Cytidine) (EC 2.7.1.48), encoded by LFZ56_RS08010.
- Cytidine + dUTP => CMP + dUDP + H+ in the cytosol. cytidine kinase (dUTP:Cytidine) (EC 2.7.1.48), encoded by LFZ56_RS08010.
- Cytidine + dATP => CMP + dADP + H+ in the cytosol. cytidine kinase (dATP:Cytidine) (EC 2.7.1.48), encoded by LFZ56_RS08010.
- Cytidine + dGTP => CMP + dGDP + H+ in the cytosol. cytidine kinase (dGTP:Cytidine) (EC 2.7.1.48), encoded by LFZ56_RS08010.
- Cytidine + dTTP => CMP + dTDP + H+ in the cytosol. cytidine kinase (dTTP:Cytidine) (EC 2.7.1.48), encoded by LFZ56_RS08010.
- GTP + Uridine => GDP + H+ + UMP in the cytosol. uridine kinase (GTP:Uridine) (EC 2.7.1.48), encoded by LFZ56_RS08010.
- ITP(3-) + Uridine => H+ + IDP(3-) + UMP in the cytosol. uridine kinase (ITP:Uridine) (EC 2.7.1.48), encoded by LFZ56_RS08010.
- Uridine + UTP => H+ + UDP + UMP in the cytosol. uridine kinase (UTP:Uridine) (EC 2.7.1.48), encoded by LFZ56_RS08010.
- dCTP + Uridine => dCDP + H+ + UMP in the cytosol. uridine kinase (dCTP:Uridine) (EC 2.7.1.48), encoded by LFZ56_RS08010.
- dUTP + Uridine => dUDP + H+ + UMP in the cytosol. uridine kinase (dUTP:Uridine) (EC 2.7.1.48), encoded by LFZ56_RS08010.
- dATP + Uridine => dADP + H+ + UMP in the cytosol. uridine kinase (dATP:Uridine) (EC 2.7.1.48), encoded by LFZ56_RS08010.
- dGTP + Uridine => dGDP + H+ + UMP in the cytosol. uridine kinase (dGTP:Uridine) (EC 2.7.1.48), encoded by LFZ56_RS08010.
- dTTP + Uridine => dTDP + H+ + UMP in the cytosol. uridine kinase (dTTP:Uridine) (EC 2.7.1.48), encoded by LFZ56_RS08010.
- alpha-D-Ribose 5-phosphate + uracil <=> H2O + Pseudouridine 5-phosphate in the cytosol. yUMP synthetase (EC 4.2.1.70), encoded by (LFZ56_RS02690 and LFZ56_RS06895) or (LFZ56_RS12850 and LFZ56_RS09985 and LFZ56_RS05660 and LFZ56_RS17995 and LFZ56_RS12615 and LFZ56_RS07495).